Fatty acid biosynthesis in Candidatus Gastranaerophilales bacterium x14 (metagenomic species pangenome msp_0130)
Subsystem of Gut microbiome atlas model msp_0130, a genome-scale metabolic model of Candidatus Gastranaerophilales bacterium x14 (metagenomic species pangenome msp_0130). It holds 41 reactions.
The model file names no subsystems; reactions are grouped by the subsystem or pathway that their identifiers have in BiGG, VMH, KEGG or MetaCyc, so a group may be only a fragment of its pathway.

- ATP + Acetyl-CoA + H2CO3 ⇌ ADP + Phosphate + H+ + Malonyl-CoA in the cytosol. Acetyl-CoA:carbon-dioxide ligase (ADP-forming) (EC 6.4.1.2), no gene assigned.
- Malonyl-CoA + ACP ⇌ CoA + Malonyl-acyl-carrierprotein- in the cytosol. malonyl-ACP:[acyl-carrier-protein] transferase (EC 2.3.1.0, 2.3.1.39, 2.3.1.85, 2.3.1.86), no gene assigned.
- H+ + Octanoyl-ACP + Malonyl-acyl-carrierprotein- → CO2 + 3-oxodecanoyl-acp + ACP in the cytosol. Octanoyl-[acyl-carrier protein]:malonyl-[acyl-carrier-protein] (EC 2.3.1.41, 2.3.1.85, 2.3.1.86, 2.3.1.179, 2.3.1.180), no gene assigned.
- NADPH + H+ + 3-oxodecanoyl-acp → NADP + (R)-3-Hydroxydecanoyl-[acyl-carrier protein] in the cytosol. (3R)-3-Hydroxydecanoyl-[acyl-carrier-protein]:NADP+ oxidoreductase (EC 1.1.1.100, 2.3.1.85, 2.3.1.86), no gene assigned.
- (R)-3-Hydroxydecanoyl-[acyl-carrier protein] ⇌ H2O + (2E)-Decenoyl-[acp] in the cytosol. (3R)-3-Hydroxybutanoyl-[acyl-carrier-protein] hydro-lyase (EC 2.3.1.85, 2.3.1.86, 4.2.1.58, 4.2.1.60, 4.2.1.61), no gene assigned.
- NADH + H+ + (2E)-Decenoyl-[acp] → NAD + Decanoyl-ACP in the cytosol. Decanoyl-[acyl-carrier protein]:malonyl-CoA (EC 1.3.1.9, 2.3.1.86), no gene assigned.
- H+ + Decanoyl-ACP + Malonyl-acyl-carrierprotein- → CO2 + 3-oxododecanoyl-acp + ACP in the cytosol. Decanoyl-[acyl-carrier protein]:malonyl-[acyl-carrier-protein] (EC 2.3.1.41, 2.3.1.85, 2.3.1.86, 2.3.1.179, 2.3.1.180), no gene assigned.
- NADPH + H+ + 3-oxododecanoyl-acp → NADP + D-3-Hydroxydodecanoyl-[acp] in the cytosol. (3R)-3-Hydroxydodecanoyl-[acyl-carrier-protein]:NADP+ oxidoreductase (EC 1.1.1.100, 2.3.1.85, 2.3.1.86), no gene assigned.
- D-3-Hydroxydodecanoyl-[acp] ⇌ H2O + (2E)-Dodecenoyl-[acp] in the cytosol. (3R)-3-Hydroxybutanoyl-[acyl-carrier-protein] hydro-lyase (EC 2.3.1.85, 2.3.1.86, 4.2.1.58, 4.2.1.60, 4.2.1.61), no gene assigned.
- NADH + H+ + (2E)-Dodecenoyl-[acp] → NAD + Dodecanoyl-ACP in the cytosol. Dodecanoyl-[acyl-carrier protein]:malonyl-CoA (EC 1.3.1.9, 2.3.1.86), no gene assigned.
- H+ + Dodecanoyl-ACP + Malonyl-acyl-carrierprotein- → CO2 + 3-oxotetradecanoyl-acp + ACP in the cytosol. dodecanoyl-[acyl-carrier-protein]:malonyl-[acyl-carrier-protein] (EC 2.3.1.41, 2.3.1.85, 2.3.1.86, 2.3.1.179, 2.3.1.180), no gene assigned.
- NADPH + H+ + 3-oxotetradecanoyl-acp → NADP + HMA in the cytosol. (3R)-3-Hydroxytetradecanoyl-[acyl-carrier-protein]:NADP+ (EC 1.1.1.100, 2.3.1.85, 2.3.1.86), no gene assigned.
- HMA ⇌ H2O + (2E)-Tetradecenoyl-[acp] in the cytosol. (3R)-3-Hydroxypalmitoyl-[acyl-carrier-protein] hydro-lyase (EC 2.3.1.85, 2.3.1.86, 4.2.1.61), no gene assigned.
- NADH + H+ + (2E)-Tetradecenoyl-[acp] → NAD + Myristoyl-ACP in the cytosol. Tetradecanoyl-[acyl-carrier protein]:malonyl-CoA (EC 1.3.1.9, 2.3.1.86), no gene assigned.
- H+ + Myristoyl-ACP + Malonyl-acyl-carrierprotein- → CO2 + 3-oxohexadecanoyl-acp + ACP in the cytosol. Tetradecanoyl-[acyl-carrier protein]:malonyl-[acyl-carrier-protein] (EC 2.3.1.41, 2.3.1.85, 2.3.1.86, 2.3.1.179, 2.3.1.180), no gene assigned.
- NADPH + H+ + 3-oxohexadecanoyl-acp → NADP + R-3-hydroxypalmitoyl-acyl-carrierprotein- in the cytosol. (3R)-3-Hydroxypalmitoyl-[acyl-carrier-protein]:NADP+ oxidoreductase (EC 1.1.1.100, 2.3.1.85, 2.3.1.86), no gene assigned.
- R-3-hydroxypalmitoyl-acyl-carrierprotein- ⇌ H2O + (2E)-Hexadecenoyl-[acp] in the cytosol. (3R)-3-Hydroxypalmitoyl-[acyl-carrier-protein] hydro-lyase (EC 2.3.1.85, 2.3.1.86, 4.2.1.61), no gene assigned.
- NADH + H+ + (2E)-Hexadecenoyl-[acp] → NAD + hexadecanoyl-acp in the cytosol. Hexadecanoyl-[acyl-carrier protein]:malonyl-CoA (EC 1.3.1.9, 2.3.1.86), no gene assigned.
- NADPH + H+ + (2E)-Hexadecenoyl-[acp] → NADP + hexadecanoyl-acp in the cytosol. Hexadecanoyl-[acyl-carrier protein:malonyl-CoA (EC 1.3.1.10, 2.3.1.85), no gene assigned.
- NADPH + H+ + (2E)-Tetradecenoyl-[acp] → NADP + Myristoyl-ACP in the cytosol. Tetradecanoyl-[acyl-carrier protein]:malonyl-CoA (EC 1.3.1.10, 2.3.1.85), no gene assigned.
- NADPH + H+ + (2E)-Dodecenoyl-[acp] → NADP + Dodecanoyl-ACP in the cytosol. Dodecanoyl-[acyl-carrier protein]: malonyl-CoA (EC 1.3.1.10, 2.3.1.85), no gene assigned.
- NADPH + H+ + (2E)-Decenoyl-[acp] → NADP + Decanoyl-ACP in the cytosol. Decanoyl-[acyl-carrier protein]:malonyl-CoA (EC 1.3.1.10, 2.3.1.85), no gene assigned.
- H+ + Butyryl-ACP + Malonyl-acyl-carrierprotein- → CO2 + 3-Oxohexanoyl-[acp] + ACP in the cytosol. butyryl-[acyl-carrier protein]:malonyl-[acyl-carrier-protein] (EC 2.3.1.41, 2.3.1.85, 2.3.1.86, 2.3.1.179, 2.3.1.180), no gene assigned.
- NADPH + H+ + 3-Oxohexanoyl-[acp] → NADP + D-3-Hydroxyhexanoyl-[acp] in the cytosol. (3R)-3-Hydroxyhexanoyl-[acyl-carrier-protein]:NADP+ oxidoreductase (EC 1.1.1.100, 2.3.1.85, 2.3.1.86), no gene assigned.
- D-3-Hydroxyhexanoyl-[acp] ⇌ H2O + (2E)-Hexenoyl-[acp] in the cytosol. (3R)-3-Hydroxybutanoyl-[acyl-carrier-protein] hydro-lyase (EC 2.3.1.85, 2.3.1.86, 4.2.1.58), no gene assigned.
- NADH + H+ + (2E)-Hexenoyl-[acp] → NAD + Hexanoyl-ACP in the cytosol. Hexanoyl-[acyl-carrier protein]:malonyl-CoA (EC 1.3.1.9, 2.3.1.86), no gene assigned.
- H+ + Hexanoyl-ACP + Malonyl-acyl-carrierprotein- → CO2 + 3-oxooctanoyl-acp + ACP in the cytosol. hexanoyl-[acyl-carrier protein]:malonyl-[acyl-carrier-protein] (EC 2.3.1.41, 2.3.1.85, 2.3.1.86, 2.3.1.179, 2.3.1.180), no gene assigned.
- NADPH + H+ + 3-oxooctanoyl-acp → NADP + (R)-3-Hydroxyoctanoyl-[acyl-carrier protein] in the cytosol. (3R)-3-Hydroxyoctanoyl-[acyl-carrier-protein]:NADP+ oxidoreductase (EC 1.1.1.100, 2.3.1.85, 2.3.1.86), no gene assigned.
- (R)-3-Hydroxyoctanoyl-[acyl-carrier protein] ⇌ H2O + (2E)-Octenoyl-[acp] in the cytosol. (3R)-3-Hydroxybutanoyl-[acyl-carrier-protein] hydro-lyase (EC 2.3.1.85, 2.3.1.86, 4.2.1.58, 4.2.1.59, 4.2.1.61), no gene assigned.
- NADH + H+ + (2E)-Octenoyl-[acp] → NAD + Octanoyl-ACP in the cytosol. Octanoyl-[acyl-carrier protein]:malonyl-CoA (EC 1.3.1.9, 2.3.1.86), no gene assigned.
- NADPH + H+ + (2E)-Octenoyl-[acp] → NADP + Octanoyl-ACP in the cytosol. Octanoyl-[acyl-carrier protein]:malonyl-CoA (EC 1.3.1.10, 2.3.1.85), no gene assigned.
- NADPH + H+ + (2E)-Hexenoyl-[acp] → NADP + Hexanoyl-ACP in the cytosol. Hexanoyl-[acyl-carrier protein]:oxoacyl- and enoyl-reducing and (EC 1.3.1.10, 2.3.1.85), no gene assigned.
- H+ + Malonyl-acyl-carrierprotein- + Acetyl-ACP → CO2 + Acetoacetyl-ACP + ACP in the cytosol. Acyl-[acyl-carrier-protein]:malonyl-[acyl-carrier-protein] (EC 2.3.1.41, 2.3.1.85, 2.3.1.86, 2.3.1.179, 2.3.1.180), no gene assigned.
- NADP + (R)-3-Hydroxybutanoyl-[acyl-carrier protein] ⇌ NADPH + H+ + Acetoacetyl-ACP in the cytosol. (3R)-3-Hydroxybutanoyl-[acyl-carrier protein]:NADP+ oxidoreductase (EC 1.1.1.100, 2.3.1.85, 2.3.1.86), no gene assigned.
- ATP + CoA + H+ + Palmitate → PPi + AMP + Palmitoyl-CoA in the cytosol. Palmitate:CoA ligase (AMP-forming) (EC 6.2.1.3), no gene assigned.
- (R)-3-Hydroxybutanoyl-[acyl-carrier protein] ⇌ H2O + But-2-enoyl-[acyl-carrier protein] in the cytosol. (3R)-3-Hydroxybutanoyl-[acyl-carrier-protein] hydro-lyase (EC 4.2.1.58), no gene assigned.
- NADH + H+ + But-2-enoyl-[acyl-carrier protein] → NAD + Butyryl-ACP in the cytosol. Butyryl-[acyl-carrier protein]:malonyl-CoA (EC 1.3.1.9, 2.3.1.86), no gene assigned.
- NADPH + H+ + But-2-enoyl-[acyl-carrier protein] → NADP + Butyryl-ACP in the cytosol. Butyryl-[acyl-carrier protein]:malonyl-CoA (EC 1.3.1.10), no gene assigned.
- NADPH + H+ + 3-Oxostearoyl-[acp] → NADP + 3-Hydroxystearoyl-[acp] in the cytosol. 3oxoacyl-acp reductase (c18:0) (EC 1.1.1.100), no gene assigned.
- H2O + (2E)-Octadecenoyl-[acp] → 3-Hydroxystearoyl-[acp] in the cytosol. 3hydroxyacyl-acp dehydratase (c18:0) (EC 4.2.1.-), no gene assigned.
- NADH + H+ + (2E)-Octadecenoyl-[acp] → NAD + Stearoyl-[acyl-carrier protein] in the cytosol. rxn07579 (EC 1.3.1.-), no gene assigned.